Organism: Smithornis capensis. Proteins placed by automatic annotation (unreviewed entries).

Sub-pathway: S-adenosyl-L-methionine from L-methionine
Step 1 of 1: methionine adenosyltransferase (EC 2.5.1.6). Genes: Mat2a_0 (SMICAP_R13823, A0A7K8QNR3), Mat1a (SMICAP_R10010, A0A7K8QUW9), Mat2a_1 (SMICAP_R13739, A0A7K8R5D9)
  L-methionine + ATP + H2O = S-adenosyl-L-methionine + phosphate + diphosphate [RHEA:21080]

Not placed at a step:
Other members. Genes: Mat2b (SMICAP_R13453, A0A7K8QKW6)

Pathway: S-adenosyl-L-methionine biosynthesis (amino-acid biosynthesis) in Smithornis capensis.
